Organism: Danio rerio

Inferred computationally, by protein orthology, from the curated human pathway; names of forms and residue numbers follow that pathway's proteins.

Steps in order:

(1) HCCS inserts heme into cytochrome c
Equation: apo-CYCS (cycsb) + heme b → Cytochrome c (reduced) (cycsb)
Takes place in: mitochondrial inner membrane
Catalysed by: hccsb, holocytochrome-c synthase activity (EC 4.4.1.17)
Where:
  Cytochrome c (reduced) (cycsb): with heme-bis-L-cysteine at 15, heme-bis-L-cysteine at 18
PMID: 23150584, 17033964
Next: step 2

(2) Electron transfer from reduced cytochrome c to molecular oxygen
Equation: 12 H+ [mitochondrial matrix] + 4 Cytochrome c (reduced) (cycsb) [mitochondrial inner membrane] + O2 [mitochondrial matrix] → 8 H+ [mitochondrial intermembrane space] + 4 Cytochrome c (oxidised) (cycsb) [mitochondrial inner membrane] + 2 H2O [mitochondrial matrix]
Catalysed by: Cytochrome c oxidase [mitochondrial inner membrane], cytochrome-c oxidase activity (active unit: COX catalytic core) (EC 7.1.1.9)
Activators (+): higd1a [mitochondrial inner membrane]
Negative regulators: Cytochrome c oxidase:CO [mitochondrial inner membrane]
Where:
  Cytochrome c (oxidised) (cycsb): with heme-bis-L-cysteine at 15, heme-bis-L-cysteine at 18
  Cytochrome c oxidase = complex of COX7C, NDUFA4:CL, cox5aa, Ghost homologue of COX6C(1-75), COX5B:Zn2+, COX catalytic core, COX8A,C, COX4I1,2, COX6A:PE, COX7A1,2,2L, COX7B, COX6B1,2
  NDUFA4:CL = complex of CL, coxfa4 (coxfa4b)
  CL = cardiolipin
  COX5B:Zn2+ = complex of Zn2+, COX5B (cox5ba)
  COX catalytic core = complex of MT-CO1:heme a:heme a3:Cu2+:Mg2+:PE:CL, MT-CO3:PE:CL, MT-CO2:heme a:CuA:Mg2+
  MT-CO1:heme a:heme a3:Cu2+:Mg2+:PE:CL = complex of heme a3, heme A, Cu2+, PE, CL, Mg2+, nascent MT-CO1 (COX1)
  heme a3 = ferriheme a3(1-)
  heme A = ferroheme a(2-)
  PE = phosphatidylethanolamine zwitterion
  MT-CO3:PE:CL = complex of MT-CO3 (COX3), PE, CL
  MT-CO2:heme a:CuA:Mg2+ = complex of heme A, CuA, Mg2+, nascent MT-CO2 (COX2)
  CuA = complex of Cu2+, Cu1+
  Cu1+ = copper(1+)
  COX8A,C = any of Homologues of COX8A, Homologues of COX8C
  Homologues of COX8A = any of COX8A, si:dkey-85n7.8(26-69), cox8b(26-69)
  Homologues of COX8C = any of cox8a, si:dkey-85n7.8(30-72), cox8b(30-72)
  COX4I1,2 = any of COX4I1, Homologues of COX4I2
  Homologues of COX4I2 = any of COX4I2, cox4i1
  COX6A:PE = complex of PE, COX6A1,2
  COX6A1,2 = any of Homologues of COX6A1, Homologues of COX6A2
  Homologues of COX6A1 = any of COX6A1, cox6a2
  Homologues of COX6A2 = any of cox6a1, COX6A2
  COX7A1,2,2L = any of COX7A1, cox7a2a, cox7a2l
  COX6B1,2 = any of COX6B1, Homologues of COX6B2
  Homologues of COX6B2 = any of cox6b1, COX6B2
  Cytochrome c oxidase:CO = complex of Cytochrome c oxidase, CO
  CO = carbon monoxide
PMID: 36255054, 21958598, 7979252, 11340051, 15223, 16760263, 17298220
Next: step 3
Leads on, in another pathway, to: UCP1 imports a proton; Enzyme-bound ATP is released; AAC1 imports a proton

(3) Electron transfer from ubiquinol to cytochrome c of complex III
Equation: 2 H+ [mitochondrial matrix] + 2 Cytochrome c (oxidised) (cycsb) [mitochondrial inner membrane] + 2 CoQ [mitochondrial inner membrane] + 2 CoQH2 [mitochondrial inner membrane] → 4 H+ [mitochondrial intermembrane space] + 2 Cytochrome c (reduced) (cycsb) [mitochondrial inner membrane] + 2 CoQ [mitochondrial inner membrane] + 2 CoQH2 [mitochondrial inner membrane]
Catalysed by: Cytochrome c reductase [mitochondrial inner membrane], quinol-cytochrome-c reductase activity (active unit: Complex III catalytic core) (EC 7.1.1.8)
Where:
  CoQ = coenzyme Q10
  CoQH2 = ubiquinol-10
  Cytochrome c reductase = complex of 2 Complex III monomer
  Complex III monomer = complex of UQCRC1, Ghost homologue of UQCR11, UQCRQ, UQCRB, uqcrc2b, UQCR10, Complex III catalytic core, UQCRH
  Complex III catalytic core = complex of holo-UQCRFS1(79-274), Cytochrome b-heme complex, CYC1:heme c
  holo-UQCRFS1(79-274) = complex of 2Fe-2S, uqcrfs1(79-274)
  Cytochrome b-heme complex = complex of 2 heme b, MT-CYB (CYTB)
  CYC1:heme c = complex of heme c, CYC1
  heme c = ferroheme c(2-)
PMID: 186667, 239860
Next: step 2, step 4, step 5
Leads on, in another pathway, to: UCP1 imports a proton; Enzyme-bound ATP is released; AAC1 imports a proton

(4) NADH enters the respiratory chain at Complex I
Equation: 5 H+ [mitochondrial matrix] + NADH [mitochondrial matrix] + CoQ [mitochondrial inner membrane] → 4 H+ [mitochondrial intermembrane space] + NAD [mitochondrial matrix] + CoQH2 [mitochondrial inner membrane]
Catalysed by: Complex I [mitochondrial inner membrane], NADH dehydrogenase (ubiquinone) activity (active unit: NDUFV2:4Fe-4S) (EC 7.1.1.2)
Activators (+): COQ10A,B [mitochondrial inner membrane]
Where:
  Complex I = complex of NDUFS5, 815kDa complex (-MCIA, NDUFAF3,4,5,6,7,TIMMDC1), FP subcomplex (-NDUFAF2)
  815kDa complex (-MCIA, NDUFAF3,4,5,6,7,TIMMDC1) = complex of mt-nd5, mt-nd4, 550kDa complex (-MCIA, NDUFAF3,4,5,6,7,TIMMDC1)
  550kDa complex (-MCIA, NDUFAF3,4,5,6,7,TIMMDC1) = complex of 315kDa subcomplex (-NDUFAF3,4,5,6,7,TIMMDC1), 370 kDa subcomplex (-MCIA complex)
  315kDa subcomplex (-NDUFAF3,4,5,6,7,TIMMDC1) = complex of Intermediate 2 (-NDUFAF3,4,7,TIMMDC1), mt-nd1
  Intermediate 2 (-NDUFAF3,4,7,TIMMDC1) = complex of Intermediate 1 (-NDUFAF3,4,7, TIMMDC1), HP subcomplex
  Intermediate 1 (-NDUFAF3,4,7, TIMMDC1) = complex of NDUFA9:FAD, NDUFS3, NDUFS2:4Fe-4S, NDUFS7:4Fe-4S, NDUFS8:2x4Fe-4S
  NDUFA9:FAD = complex of ndufa9a, FAD
  NDUFS2:4Fe-4S = complex of 4Fe-4S, NDUFS2
  NDUFS7:4Fe-4S = complex of 4Fe-4S, NDUFS7
  NDUFS8:2x4Fe-4S = complex of 2 4Fe-4S, ndufs8a
  HP subcomplex = complex of NDUFB3, NDUFB5, phospho-ndufab1a, NDUFA2, NDUFB2, NDUFB8, NDUFB4, ndufa11, NDUFA7, ndufb10, NDUFC1, Ghost homologue of NDUFA13, Ghost homologue of NDUFA3, NDUFB9, NDUFB7, NDUFA5, NDUFA1, Ghost homologue of NDUFB1, NDUFC2, ndufb11, NDUFA6, NDUFA8, NDUFA10:FAD
  phospho-ndufab1a: with O-phosphopantetheine-L-serine at 112
  NDUFA10:FAD = complex of FAD, ndufa10
  370 kDa subcomplex (-MCIA complex) = complex of TMEM186:MT-ND3, COA1:MT-ND2, mt-nd6, NDUFB6
  TMEM186:MT-ND3 = complex of tmem186, mt-nd3
  COA1:MT-ND2 = complex of Ghost homologue of COA1, mt-nd2
  FP subcomplex (-NDUFAF2) = complex of NDUFV2:4Fe-4S, NDUFS4, NDUFV1:4Fe-4S:FMN, NDUFS6, Ghost homologue of NDUFV3, ndufa12, NDUFS1:2x4Fe-4S
  NDUFV2:4Fe-4S = complex of 4Fe-4S, NDUFV2
  NDUFV1:4Fe-4S:FMN = complex of FMN, 4Fe-4S, NDUFV1
  NDUFS1:2x4Fe-4S = complex of Ghost homologue of NDUFS1, 2 4Fe-4S
  COQ10A,B = any of COQ10A, COQ10B
PMID: 15250827, 14741580, 16230336, 11695836, 23270816, 12837546, 12231006, 9878551
Follows, from another pathway: (S)-3-Hydroxyhexadecanoyl-CoA+NAD => 3-Oxopalmitoyl-CoA+NADH+H; (S)-3-Hydroxytetradecanoyl-CoA+NAD => 3-Oxotetradecanoyl-CoA+NADH+H; (S)-3-Hydroxydodecanoyl-CoA+NAD => 3-Oxododecanoyl-CoA+NADH+H; (S)-Hydroxydecanoyl-CoA+NAD => 3-Oxodecanoyl-CoA+NADH+H; (S)-Hydroxyoctanoyl-CoA+NAD => 3-Oxooctanoyl-CoA+NADH+H; (S)-Hydroxyhexanoyl-CoA+NAD => 3-Oxohexanoyl-CoA+NADH+H; (S)-Hydroxybutanoyl-CoA+NAD => Acetoacetyl-CoA+NADH+H; IDH3 complex decarboxylates isocitrate; NNT dimer transfers proton from NADPH to NAD+; OGDH dimer decarboxylates 2-OG; MDH2 dimer dehydrogenates MAL
Next: step 3
Leads on, in another pathway, to: UCP1 imports a proton; Enzyme-bound ATP is released; AAC1 imports a proton

(5) Transfer of electrons from ETF to ubiquinone by ETF-QO
Equation: ETF:FADH2 [mitochondrial matrix] + CoQ [mitochondrial inner membrane] → H+ [mitochondrial matrix] + ETF:FAD [mitochondrial matrix] + CoQH2 [mitochondrial inner membrane]
Catalysed by: ETFDH [mitochondrial inner membrane], electron-transferring-flavoprotein dehydrogenase activity (EC 1.5.5.1)
Where:
  ETF:FADH2 = complex of etfa, ETFB, FADH2, AMP
  ETF:FAD = complex of etfa, ETFB, AMP, FAD
PMID: 1327877, 4288886
Next: step 6, step 3

(6) Reducing equivalents from beta-oxidation of fatty acids transfer to ETF
Equation: FADH2 + ETF:FAD → ETF:FADH2 + FAD
Takes place in: mitochondrial matrix
Catalysed by: ETF:FAD, electron transfer activity
PMID: 10327278
Follows, from another pathway: palmitoyl-CoA+FAD => trans-Hexadec-2-enoyl-CoA+FADH2; myristoyl-CoA+FAD => trans-tetradec-2-enoyl-CoA+FADH2; lauroyl-CoA+FAD => 2-trans-Dodecenoyl-CoA+FADH2; Decanoyl-CoA+FAD => trans-Dec-2-enoyl-CoA+FADH2; Octanoyl-CoA+FAD => trans-Oct-2-enoyl-CoA+FADH2; Hexanoyl-CoA+FAD => trans-Hex-2-enoyl-CoA+FADH2; Butanoyl-CoA+FAD => Crotonoyl-CoA+FADH2
Next: step 5

Genes (sub-pathways included) (122): COX1, COX2, COX3, CYTB, E7F2B8, ND1, ND2, ND3, ND4, ND5, ND6, acad9, cmc1, coa3a, coa5, coq10a, coq10b, cox11, cox14, cox15, cox16, cox17, cox19, cox20, cox4i1, cox4i2, cox5aa, cox5ba, cox6a1, cox6a2, cox6b1, cox6b2, cox7a1, cox7a2a, cox7a2l, cox7b, cox7c, cox8a, cox8b, coxfa4b, cyc1, cycsb, ecsit, etfa, etfb, etfdh, fxn, got1, got2b, hccsb, higd1a, higd2a, hscb, hspa9, iscua, lyrm2, lyrm4b, lyrm7, mdh1ab, mdh2, ndufa1, ndufa10, ndufa11, ndufa12, ndufa2, ndufa5, ndufa6, ndufa7, ndufa8, ndufa9a, ndufab1a, ndufaf1, ndufaf2, ndufaf3, ndufaf4, ndufaf5, ndufaf7, ndufb10, ndufb11, ndufb2, ndufb3, ndufb4, ndufb5, ndufb6, ndufb7, ndufb8, ndufb9, ndufc1, ndufc2, ndufs2, ndufs3, ndufs4, ndufs5, ndufs6, ndufs7, ndufs8a, ndufv1, ndufv2, nfs1, nubpl, rab5if, sco1, sco2, si:dkey-85n7.8, slc25a11, slc25a12, slc25a22a, smim20, surf1, timm21, timmdc1, tmem126a, tmem177, tmem186, ttc19, uqcr10, uqcrb, uqcrc1, uqcrc2b, uqcrfs1, uqcrh, uqcrq

These steps make up the pathway: Respiratory electron transport
Reactome R-DRE-611105; GO: respiratory electron transport chain (GO:0022904)

Part of: Aerobic respiration and respiratory electron transport
Child pathways:
- Malate-aspartate shuttle
- Complex IV assembly
- Complex I biogenesis
- Complex III assembly

PMID: 10647174, 2862839